Disease: Thymus Hyperplasia
Species: Mus musculus
Database: Rat Genome Database disease ontology annotations
Description: Enlargement of the thymus. A condition described in the late 1940's and 1950's as pathological thymic hypertrophy was status thymolymphaticus and was treated with radiotherapy. Unnecessary removal of the thymus was also practiced. It later became apparent that the thymus undergoes normal physiological hypertrophy, reaching a maximum at puberty and involuting thereafter. The concept of status thymolymphaticus has been abandoned. Thymus hyperplasia is present in two thirds of all patients with myasthenia gravis. (From Segen, Dictionary of Modern Medicine, 1992; Cecil Textbook of Medicine, 19th ed, p1486)
Identifier: DOID:9004911
Synonyms: Hyperplasia of Thymus Gland; Thymic Hyperplasia; Thymic Hyperplasias; Thymus Gland Hyperplasia; Thymus Gland Hyperplasias
Parent terms: is a thymus gland disease
Evidence codes: ISO sequence orthology

Genes annotated directly (1):
- Foxn1 (forkhead box N1): ISO PMID:26931321
